Oxylipin biosynthesis in Malus baccata

Class: Lipid metabolism. Proteins placed by automatic annotation (unreviewed entries).

Other members. Genes: C1H46_043334 (A0A540KAA7), C1H46_038005 (A0A540KQD5), C1H46_037556 (A0A540KRS4), C1H46_037282 (A0A540KSM5), C1H46_036974 (A0A540KTE4), C1H46_036544 (A0A540KUW0), C1H46_034656 (A0A540KZY8), C1H46_034657 (A0A540KZZ4), C1H46_034655 (A0A540L0K9), C1H46_030412 (A0A540LCD5), C1H46_029374 (A0A540LF55), C1H46_017664 (A0A540MDH1), C1H46_014523 (A0A540MM99), C1H46_009259 (A0A540N214), C1H46_009260 (A0A540N216), C1H46_009263 (A0A540N238), C1H46_009261 (A0A540N263), C1H46_009262 (A0A540N3L6), C1H46_006099 (A0A540NBA2), C1H46_005217 (A0A540NE20)
